Organism: Micrococcus cohnii. Proteins placed by automatic annotation (unreviewed entries).

Sub-pathway: IMP from hypoxanthine
Step 1 of 1: hypoxanthine phosphoribosyltransferase (EC 2.4.2.8). Genes: HDA30_001837 (A0A7W7GQA6)
  GMP + diphosphate = guanine + 5-phospho-alpha-D-ribose 1-diphosphate [RHEA:25424]
  IMP + diphosphate = hypoxanthine + 5-phospho-alpha-D-ribose 1-diphosphate [RHEA:17973]

Pathway: IMP biosynthesis via salvage pathway (purine metabolism) in Micrococcus cohnii.
